# Cornified envelope formation - Psychroflexus sp. ALD_RP9
KEGG pathway psyd04382
Organism: Psychroflexus sp. ALD_RP9 (Prokaryotes > Bacteria > Bacteroidota > Psychroflexus)
Derived from the reference map by orthology, which does not show that the pathway is active here.
Only part of this genome's gene assignments is listed here.
Class: Organismal Systems > Development and regeneration

## Genes
- IMZ30_05905: glycoside hydrolase family 30 protein [K01201; EC 3.2.1.45]
- hutH (IMZ30_09765): histidine ammonia-lyase [K01745; EC 4.3.1.3]
